Pathway: Pyruvate metabolism - Peptostreptococcus porci GAI11004
KEGG pathway ppoc00620
Organism: Peptostreptococcus porci GAI11004
The steps and any description are KEGG's general ones. This genome's genes are matched to them by orthology.
Only part of this genome's gene assignments is listed here.
Class: Metabolism > Carbohydrate metabolism

[Reactions]
  Phosphoenolpyruvate => Pyruvate. ATP + Pyruvate <=> ADP + Phosphoenolpyruvate (R00200, EC 2.7.1.40). Catalysed by pyruvate kinase: pyk (GAI11004_13790).
  Phosphoenolpyruvate => Pyruvate. Nucleoside triphosphate + Pyruvate <=> NDP + Phosphoenolpyruvate (R02320, EC 2.7.1.40). Catalysed by pyruvate kinase: pyk.
